Pathway: Plant-pathogen interaction - Cucurbita maxima (winter squash)
KEGG pathway cmax04626
Organism: Cucurbita maxima (winter squash) (Eukaryotes > Plants > Eudicots > Cucumber family)
Derived from the reference map by orthology, which does not show that the pathway is active here.
Class: Organismal Systems > Environmental adaptation

Plants lack animal-like adaptive immunity mechanisms, and therefore have evolved a specific system with multiple layers against invading pathogens. The primary response includes the perception of pathogens by cell-surface pattern-recognition receptors (PRRs) and is referred to as PAMP-triggered immunity (PTI). Activation of FLS2 and EFR triggers MAPK signaling pathway that activates defense genes for antimictobial compounds. The increase in the cytosolic Ca2+ concentration is also a regulator for production of reactive oxygen species and localized programmed cell death/hypersensitive response. The secondary response is called effector-triggered immunity (ETI). Pathogens can acquire the ability to suppress PTI by directly injecting effector proteins into the plant cell through secretion systems. In addition, pathogens can manipulate plant hormone signaling pathways to evade host immune responses using coronatine toxin. Some plants possess specific intracellular surveillance proteins (R proteins) to monitor the presence of pathogen virulence proteins. This ETI occurs with localized programmed cell death to arrest pathogen growth, resulting in cultivar-specific disease resistance.

Interactions and regulation (reference wiring, genes placed by orthology)
* Calcium cation activates 111479504 [CALM] group (111479504 [CALM], 111466118 [CALM], 111467289 [CALM], 111485532 [CALM], 111483939 [CALM], 111467700 [CALM], 111491576 [CALM], 111466922 [CALM], 111489598 [CALM], 111491022 [CALM], 111466605 [CML], 111479505 [CML], 111489454 [CML], 111481430 [CML], 111486883 [CML], 111484890 [CML], 111487142 [CML], 111467281 [CML], 111473856 [CML], 111499703 [CML], 111487704 [CML], 111488757 [CML], 111465223 [CML], 111487441 [CML], 111485714 [CML], 111485022 [CML], 111476552 [CML], 111482109 [CML], 111482360 [CML], 111470347 [CML], 111473087 [CML], 111497259 [CML], 111470030 [CML], 111474729 [CML], 111498495 [CML], 111499274 [CML], 111487021 [CML], 111493297 [CML], 111493300 [CML], 111470746 [CML], 111465135 [CML], 111469333 [CML], 111473111 [CML], 111470987 [CML], 111486169 [CML], 111486733 [CML], 111487817 [CML], 111488916 [CML], 111489388 [CML], 111466073 [CML], 111467251 [CML], 111472087 [CML], 111473738 [CML], 111498524 [CML], 111498532 [CML], 111484331 [CML], 111479770 [CML], 111499885 [CML], 111484995 [CML], 111466049 [CML], 111479241 [CML]), 111472371 [CPK] group (111472371 [CPK], 111480569 [CPK], 111490265 [CPK], 111469720 [CPK], 111476745 [CPK], 111498599 [CPK], 111468164 [CPK], 111483276 [CPK], 111484373 [CPK], 111466769 [CPK], 111482034 [CPK], 111490714 [CPK], 111490723 [CPK], 111467585 [CPK], 111496693 [CPK], 111465983 [CPK], 111467188 [CPK], 111486445 [CPK], 111478093 [CPK], 111479689 [CPK], 111483991 [CPK], 111495233 [CPK], 111497332 [CPK], 111477144 [CPK], 111481601 [CPK], 111470785 [CPK], 111476669 [CPK], 111481092 [CPK], 111485422 [CPK], 111498788 [CPK], 111476413 [CPK], 111478691 [CPK], 111487223 [CPK], 111499701 [CPK], 111471887 [CPK], 111470921 [CPK], 111498107 [CPK], 111497146 [CPK]) and 111469030 [RBOH] group (111469030 [RBOH], 111491144 [RBOH], 111478739 [RBOH], 111467851 [RBOH], 111481535 [RBOH], 111483393 [RBOH], 111492266 [RBOH], 111470370 [RBOH], 111468377 [RBOH], 111470757 [RBOH]).
* Calcium cation indirectly activates 111494545 [MPK4]/111499276 [MPK4] and 111492741 [MPK3]/111492151 [MPK6]/111496603 [MPK6].
* 111472371 [CPK] group activates 111469030 [RBOH] group by phosphorylation.
* 111479504 [CALM] group activates 111468852 [NOA1].
* 111494545 [MPK4]/111499276 [MPK4] indirectly activates 111493163 [WRKY33] group (111493163 [WRKY33], 111499742 [WRKY33], 111481842 [WRKY33], 111469565 [WRKY33]).
* 111492741 [MPK3]/111492151 [MPK6]/111496603 [MPK6] indirectly activates 111480081 [WRKY22] group (111480081 [WRKY22], 111481241 [WRKY22], 111475866 [WRKY22], 111473262 [WRKY22]).
* 111489185 [MEKK1] indirectly activates 111494545 [MPK4]/111499276 [MPK4].
* 111489185 [MEKK1] activates 111465588 [MAP2K1]/111493846 [MAP2K1] and 111479957 [MKK4_5]/111493349 [MKK4_5] by phosphorylation.
* 111479957 [MKK4_5]/111493349 [MKK4_5] activates 111492741 [MPK3]/111492151 [MPK6]/111496603 [MPK6] by phosphorylation.
* 111465588 [MAP2K1]/111493846 [MAP2K1] activates 111494545 [MPK4]/111499276 [MPK4] by phosphorylation.
* 111465588 [MAP2K1]/111493846 [MAP2K1] indirectly activates 111492741 [MPK3]/111492151 [MPK6]/111496603 [MPK6].

Genes
* 111472371: calcium-dependent protein kinase SK5-like [K13412; EC 2.7.11.1]
* 111480569: calcium-dependent protein kinase 11-like [K13412; EC 2.7.11.1]
* 111490265: calcium-dependent protein kinase 10-like [K13412; EC 2.7.11.1]
* 111469720: calcium-dependent protein kinase SK5-like [K13412; EC 2.7.11.1]
* 111476745: calcium-dependent protein kinase 2-like [K13412; EC 2.7.11.1]
* 111498599: calcium-dependent protein kinase 26-like [K13412; EC 2.7.11.1]
* 111468164: calcium-dependent protein kinase 26 [K13412; EC 2.7.11.1]
* 111483276: calcium-dependent protein kinase 2-like [K13412; EC 2.7.11.1]
* 111484373: calcium-dependent protein kinase 8-like [K13412; EC 2.7.11.1]
* 111466769: calcium-dependent protein kinase 8-like [K13412; EC 2.7.11.1]
* 111482034: calcium-dependent protein kinase 13 [K13412; EC 2.7.11.1]
* 111490714: calcium-dependent protein kinase 34-like [K13412; EC 2.7.11.1]
* 111490723: calcium-dependent protein kinase 8-like [K13412; EC 2.7.11.1]
* 111467585: calcium-dependent protein kinase 1 [K13412; EC 2.7.11.1]
* 111496693: calcium-dependent protein kinase 21-like [K13412; EC 2.7.11.1]
* 111465983: calcium-dependent protein kinase 32-like [K13412; EC 2.7.11.1]
* 111467188: calcium-dependent protein kinase 32-like [K13412; EC 2.7.11.1]
* 111486445: calcium-dependent protein kinase 26-like [K13412; EC 2.7.11.1]
* 111478093: calcium-dependent protein kinase 28-like isoform X1 [K13412; EC 2.7.11.1]
* 111479689: calcium-dependent protein kinase 1-like [K13412; EC 2.7.11.1]
* 111483991: calcium-dependent protein kinase 2-like [K13412; EC 2.7.11.1]
* 111495233: calcium-dependent protein kinase 10 [K13412; EC 2.7.11.1]
* 111497332: calcium-dependent protein kinase 28-like [K13412; EC 2.7.11.1]
* 111477144: calcium-dependent protein kinase 11-like [K13412; EC 2.7.11.1]
* 111481601: calcium-dependent protein kinase 20-like isoform X1 [K13412; EC 2.7.11.1]
* 111470785: calcium-dependent protein kinase 24 [K13412; EC 2.7.11.1]
* 111476669: calcium-dependent protein kinase 1-like [K13412; EC 2.7.11.1]
* 111481092: calcium-dependent protein kinase 29-like [K13412; EC 2.7.11.1]
* 111485422: calcium-dependent protein kinase 8-like [K13412; EC 2.7.11.1]
* 111498788: calcium-dependent protein kinase 20-like [K13412; EC 2.7.11.1]
* 111476413: calcium-dependent protein kinase 29 [K13412; EC 2.7.11.1]
* 111478691: calcium-dependent protein kinase 2-like [K13412; EC 2.7.11.1]
* 111487223: calcium and calcium/calmodulin-dependent serine/threonine-protein kinase-like [K13412; EC 2.7.11.1]
* 111499701: CDPK-related kinase 5-like [K13412; EC 2.7.11.1]
* 111471887: CDPK-related kinase 7-like [K13412; EC 2.7.11.1]
* 111470921: CDPK-related protein kinase-like [K13412; EC 2.7.11.1]
* 111498107: CDPK-related kinase 3-like [K13412; EC 2.7.11.1]
* 111497146: CDPK-related kinase 5-like [K13412; EC 2.7.11.1]
* 111469030: respiratory burst oxidase homolog protein A-like [K13447; EC 1.6.3.-, 1.11.1.-]
* 111491144: respiratory burst oxidase homolog protein A isoform X1 [K13447; EC 1.6.3.-, 1.11.1.-]
* 111478739: respiratory burst oxidase homolog protein A-like [K13447; EC 1.6.3.-, 1.11.1.-]
* 111467851: respiratory burst oxidase homolog protein B-like [K13447; EC 1.6.3.-, 1.11.1.-]
* 111481535: respiratory burst oxidase homolog protein D-like [K13447; EC 1.6.3.-, 1.11.1.-]
* 111483393: respiratory burst oxidase homolog protein A-like [K13447; EC 1.6.3.-, 1.11.1.-]
* 111492266: respiratory burst oxidase homolog protein E [K13447; EC 1.6.3.-, 1.11.1.-]
* 111470370: respiratory burst oxidase homolog protein A-like [K13447; EC 1.6.3.-, 1.11.1.-]
* 111468377: respiratory burst oxidase homolog protein B [K13447; EC 1.6.3.-, 1.11.1.-]
* 111470757: respiratory burst oxidase homolog protein C-like [K13447; EC 1.6.3.-, 1.11.1.-]
* 111470328: cyclic nucleotide-gated ion channel 17-like [K27629]
* 111467779: cyclic nucleotide-gated ion channel 1-like isoform X1 [K05391]
* 111467780: cyclic nucleotide-gated ion channel 1-like isoform X1 [K05391]
* 111467781: cyclic nucleotide-gated ion channel 1-like [K05391]
* 111473346: cyclic nucleotide-gated ion channel 1-like [K05391]
* 111487670: cyclic nucleotide-gated ion channel 2 isoform X1 [K05391]
* 111490683: protein CNGC15b-like [K05391]
* 111479553: cyclic nucleotide-gated ion channel 1-like isoform X1 [K05391]
* 111495122: probable cyclic nucleotide-gated ion channel 20, chloroplastic isoform X1 [K05391]
* 111469509: putative cyclic nucleotide-gated ion channel 8 [K05391]
* 111491248: cyclic nucleotide-gated ion channel 1 [K05391]
* 111481036: probable cyclic nucleotide-gated ion channel 14 isoform X1 [K05391]
* 111468554: probable cyclic nucleotide-gated ion channel 5 [K05391]
* 111481868: cyclic nucleotide-gated ion channel 18 [K05391]
* 111483978: protein CNGC15b [K05391]
* 111485616: probable cyclic nucleotide-gated ion channel 16 [K05391]
* 111473768: cyclic nucleotide-gated ion channel 1-like [K05391]
* 111477964: protein CNGC15b-like [K05391]
* 111493935: probable cyclic nucleotide-gated ion channel 5 [K05391]
* 111483267: cyclic nucleotide-gated ion channel 4 [K05391]
* 111479504: calmodulin-A-like [K02183]
* 111466118: calmodulin [K02183]
* 111467289: calmodulin-like [K02183]
* 111485532: calmodulin-7-like [K02183]
* 111483939: calmodulin-7 [K02183]
* 111467700: calmodulin-7-like [K02183]
* 111491576: calmodulin-7 [K02183]
* 111466922: calmodulin-like [K02183]
* 111489598: probable calcium-binding protein CML30 [K02183]
* 111491022: calmodulin-like protein 8 [K02183]
* 111466605: probable calcium-binding protein CML48 [K13448]
* 111479505: calmodulin-like protein 3 [K13448]
* 111489454: polcalcin Ole e 3-like [K13448]
* 111481430: calcium-binding allergen Bet v 3-like [K13448]
* 111486883: probable calcium-binding protein CML44 [K13448]
* 111484890: probable calcium-binding protein CML16 [K13448]
* 111487142: probable calcium-binding protein CML25 [K13448]
* 111467281: probable calcium-binding protein CML36 [K13448]
* 111473856: probable calcium-binding protein CML22 [K13448]
* 111499703: probable calcium-binding protein CML20 [K13448]
* 111487704: polcalcin Che a 3-like [K13448]
* 111488757: polcalcin Phl p 7-like [K13448]
* 111465223: probable calcium-binding protein CML18 [K13448]
* 111487441: probable calcium-binding protein CML25 [K13448]
* 111485714: probable calcium-binding protein CML27 [K13448]
* 111485022: probable calcium-binding protein CML15 [K13448]
* 111476552: probable calcium-binding protein CML44 [K13448]
* 111482109: calcium-binding protein CML24-like [K13448]
* 111482360: probable calcium-binding protein CML36 [K13448]
* 111470347: probable calcium-binding protein CML20 [K13448]
* 111473087: calmodulin-like protein 11 [K13448]
* 111497259: probable calcium-binding protein CML27 [K13448]
* 111470030: calcium-binding allergen Bet v 3-like [K13448]
* 111474729: calmodulin-like protein 11 [K13448]
* 111498495: probable calcium-binding protein CML21 [K13448]
* 111499274: probable calcium-binding protein CML15 [K13448]
* 111487021: putative calcium-binding protein CML19 [K13448]
* 111493297: probable calcium-binding protein CML23 [K13448]
* 111493300: probable calcium-binding protein CML28 [K13448]
* 111470746: calmodulin-like protein 3 [K13448]
* 111465135: probable calcium-binding protein CML13 [K13448]
* 111469333: probable calcium-binding protein CML48 [K13448]
* 111473111: calmodulin-like protein 11 [K13448]
* 111470987: calmodulin-like protein 1 [K13448]
* 111486169: calmodulin-like protein 1 [K13448]
* 111486733: putative calcium-binding protein CML19 [K13448]
* 111487817: putative calcium-binding protein CML19 [K13448]
* 111488916: putative calcium-binding protein CML19 [K13448]
* 111489388: probable calcium-binding protein CML44 [K13448]
* 111466073: probable calcium-binding protein CML49 [K13448]
* 111467251: probable calcium-binding protein CML50 [K13448]
* 111472087: probable calcium-binding protein CML25 [K13448]
* 111473738: probable calcium-binding protein CML41 [K13448]
* 111498524: probable calcium-binding protein CML18 [K13448]
* 111498532: probable calcium-binding protein CML13 [K13448]
* 111484331: probable calcium-binding protein CML25 [K13448]
* 111479770: probable calcium-binding protein CML22 isoform X1 [K13448]
* 111499885: calmodulin-like protein 1 [K13448]
* 111484995: putative calcium-binding protein CML19 [K13448]
* 111466049: probable calcium-binding protein CML31 [K13448]
* 111479241: calmodulin-like protein 11 [K13448]
* 111468852: NO-associated protein 1, chloroplastic/mitochondrial [K13427]
* 111494545: mitogen-activated protein kinase homolog MMK2-like [K20600; EC 2.7.11.24]
* 111499276: mitogen-activated protein kinase homolog MMK2-like [K20600; EC 2.7.11.24]
* 111482598: BRASSINOSTEROID INSENSITIVE 1-associated receptor kinase 1-like [K13416; EC 2.7.10.1, 2.7.11.1]
* 111499418: BRASSINOSTEROID INSENSITIVE 1-associated receptor kinase 1-like isoform X1 [K13416; EC 2.7.10.1, 2.7.11.1]
* 111497810: elongation factor Tu, mitochondrial-like [K02358]
* 111488822: elongation factor Tu, mitochondrial [K02358]
* 111484851: elongation factor Tu, chloroplastic-like [K02358]
* 111497788: elongation factor Tu, chloroplastic-like [K02358]
* 111489185: mitogen-activated protein kinase kinase kinase 1-like [K13414; EC 2.7.11.25]
* 111465588: mitogen-activated protein kinase kinase 6-like [K04368; EC 2.7.12.2]
* 111493846: mitogen-activated protein kinase kinase 6-like [K04368; EC 2.7.12.2]
* 111479957: mitogen-activated protein kinase kinase 5-like [K13413; EC 2.7.12.2]
* 111493349: mitogen-activated protein kinase kinase 5-like [K13413; EC 2.7.12.2]
* 111492741: mitogen-activated protein kinase 3-like isoform X1 [K20536; EC 2.7.11.24]
* 111492151: mitogen-activated protein kinase homolog MMK1-like [K14512; EC 2.7.11.24]
* 111496603: mitogen-activated protein kinase homolog MMK1 [K14512; EC 2.7.11.24]
* 111493163: probable WRKY transcription factor 26 isoform X1 [K13424]
* 111499742: WRKY transcription factor WRKY24-like isoform X1 [K13424]
* 111481842: probable WRKY transcription factor 26 [K13424]
* 111469565: WRKY transcription factor WRKY24-like isoform X1 [K13424]
* 111480081: WRKY transcription factor 22 [K13425]
* 111481241: probable WRKY transcription factor 29 [K13425]
* 111475866: WRKY transcription factor 22-like [K13425]
* 111473262: WRKY transcription factor 22-like [K13425]
* 111488147: glycerol kinase [K00864; EC 2.7.1.30]
* 111475767: basic form of pathogenesis-related protein 1-like [K13449]
* 111471017: basic form of pathogenesis-related protein 1-like [K13449]
* 111471020: basic form of pathogenesis-related protein 1-like [K13449]
* 111471021: basic form of pathogenesis-related protein 1-like [K13449]
* 111471022: basic form of pathogenesis-related protein 1-like [K13449]
* 111471019: basic form of pathogenesis-related protein 1-like [K13449]
* 111471049: pathogenesis-related protein PRB1-3-like [K13449]
* 111471050: pathogenesis-related protein PR-1 type-like [K13449]
* 111471054: basic form of pathogenesis-related protein 1-like [K13449]
* 111471055: basic form of pathogenesis-related protein 1-like [K13449]
* 111471056: basic form of pathogenesis-related protein 1-like [K13449]
* 111471057: basic form of pathogenesis-related protein 1-like [K13449]
* 111471058: basic form of pathogenesis-related protein 1-like [K13449]
* 111471059: pathogenesis-related protein PR-1 type-like [K13449]
* 111475189: basic form of pathogenesis-related protein 1-like [K13449]
* 111472186: basic form of pathogenesis-related protein 1-like [K13449]
* 111472189: basic form of pathogenesis-related protein 1-like [K13449]
* 111472190: basic form of pathogenesis-related protein 1-like [K13449]
* 111472191: basic form of pathogenesis-related protein 1-like [K13449]
* 111472192: basic form of pathogenesis-related protein 1-like [K13449]
* 111472193: basic form of pathogenesis-related protein 1-like [K13449]
* 111470559: pathogenesis-related protein 1-like [K13449]
* 111470565: pathogenesis-related protein 1-like [K13449]
* 111473362: basic form of pathogenesis-related protein 1-like [K13449]
* 111473363: basic form of pathogenesis-related protein 1-like [K13449]
* 111473364: basic form of pathogenesis-related protein 1-like [K13449]
* 111473365: basic form of pathogenesis-related protein 1-like [K13449]
* 111473367: basic form of pathogenesis-related protein 1-like [K13449]
* 111473368: basic form of pathogenesis-related protein 1-like [K13449]
* 111473370: basic form of pathogenesis-related protein 1-like [K13449]
* 111473371: basic form of pathogenesis-related protein 1-like [K13449]
* 111473373: basic form of pathogenesis-related protein 1-like [K13449]
* 111473374: basic form of pathogenesis-related protein 1-like [K13449]
* 111473375: basic form of pathogenesis-related protein 1-like [K13449]
* 111473376: basic form of pathogenesis-related protein 1-like [K13449]
* 111473377: basic form of pathogenesis-related protein 1-like [K13449]
* 111473378: basic form of pathogenesis-related protein 1-like [K13449]
* 111473380: basic form of pathogenesis-related protein 1-like [K13449]
* 111473381: basic form of pathogenesis-related protein 1-like [K13449]
* 111473382: basic form of pathogenesis-related protein 1-like [K13449]
* 111473383: basic form of pathogenesis-related protein 1-like [K13449]
* 111472574: pathogenesis-related protein 1B-like [K13449]
* 111474487: basic form of pathogenesis-related protein 1-like [K13449]
* 111474488: basic form of pathogenesis-related protein 1-like [K13449]
* 111474489: basic form of pathogenesis-related protein 1-like [K13449]
* 111475254: basic form of pathogenesis-related protein 1-like [K13449]
* 111475255: pathogenesis-related protein 1-like [K13449]
* 111475562: basic form of pathogenesis-related protein 1-like [K13449]
* 111485526: pathogenesis-related protein 1C-like isoform X1 [K13449]
* 111475711: basic form of pathogenesis-related protein 1-like [K13449]
* 111485854: basic form of pathogenesis-related protein 1-like [K13449]
* 111470972: basic form of pathogenesis-related protein 1-like [K13449]
* 111470990: basic form of pathogenesis-related protein 1-like [K13449]
* 111474222: basic form of pathogenesis-related protein 1-like [K13449]
* 111474223: basic form of pathogenesis-related protein 1-like [K13449]
* 111474224: basic form of pathogenesis-related protein 1-like [K13449]
* 111474225: basic form of pathogenesis-related protein 1-like [K13449]
* 111486179: basic form of pathogenesis-related protein 1-like [K13449]
* 111486181: pathogenesis-related protein PRB1-3-like [K13449]
* 111486182: basic form of pathogenesis-related protein 1-like [K13449]
* 111486183: basic form of pathogenesis-related protein 1-like [K13449]
* 111470471: basic form of pathogenesis-related protein 1-like [K13449]
* 111470472: basic form of pathogenesis-related protein 1-like [K13449]
* 111470477: basic form of pathogenesis-related protein 1-like [K13449]
* 111470478: basic form of pathogenesis-related protein 1-like [K13449]
* 111470480: basic form of pathogenesis-related protein 1-like [K13449]
* 111470481: basic form of pathogenesis-related protein 1-like [K13449]
* 111470482: basic form of pathogenesis-related protein 1-like [K13449]
* 111470483: basic form of pathogenesis-related protein 1-like [K13449]
* 111470484: basic form of pathogenesis-related protein 1-like [K13449]
* 111471018: basic form of pathogenesis-related protein 1-like [K13449]
* 111470474: basic form of pathogenesis-related protein 1-like [K13449]
* 111472188: basic form of pathogenesis-related protein 1-like [K13449]
* 111496832: pathogenesis-related genes transcriptional activator PTI5-like [K13433]
* 111499779: pathogenesis-related genes transcriptional activator PTI6-like [K13434]
* 111484520: ethylene-responsive transcription factor ERF069-like [K13434]
* 111497836: pto-interacting protein 1-like isoform X1 [K13436; EC 2.7.11.1]
* 111482041: pto-interacting protein 1-like [K13436; EC 2.7.11.1]
* 111479410: PTI1-like tyrosine-protein kinase 3 [K13436; EC 2.7.11.1]
* 111498141: PTI1-like tyrosine-protein kinase 2 isoform X1 [K13436; EC 2.7.11.1]
* 111470734: PTI1-like tyrosine-protein kinase 1 isoform X1 [K13436; EC 2.7.11.1]
* 111493088: pto-interacting protein 1-like [K13436; EC 2.7.11.1]
* 111488660: PTI1-like tyrosine-protein kinase 3 [K13436; EC 2.7.11.1]
* 111488479: RPM1-interacting protein 4-like [K13456]
* 111473867: RPM1-interacting protein 4-like isoform X1 [K13456]
* 111497996: RPM1-interacting protein 4-like isoform X1 [K13456]
* 111490070: RPM1-interacting protein 4-like [K13456]
* 111479753: uncharacterized protein LOC111479753 isoform X1 [K13456]
* 111491197: cysteine and histidine-rich domain-containing protein RAR1 [K13458]
* 111467590: protein SGT1 homolog [K12795]
* 111487456: heat shock protein 90-5, chloroplastic-like [K09487]
* 111496145: endoplasmin homolog [K09487]
* 111469754: heat shock protein 90-6, mitochondrial [K09487]
* 111489016: heat shock protein 90-5, chloroplastic-like [K09487]
* 111491744: endoplasmin homolog [K09487]
* 111468430: heat shock cognate protein 80 [K04079]
* 111500255: heat shock cognate protein 80-like [K04079]
* 111482825: heat shock protein 83 [K04079]
* 111498353: heat shock protein 90-2 [K04079]
* 111488023: serine/threonine-protein kinase PBS1-like [K13430; EC 2.7.11.1]
* 111497667: serine/threonine-protein kinase PBS1-like [K13430; EC 2.7.11.1]
* 111470937: protein EDS1L-like [K18875]
* 111485621: protein EDS1L-like [K18875]
* 111469766: probable cysteine protease RD19B [K01373; EC 3.4.22.41]
* 111499563: cysteine protease RD19A-like [K01373; EC 3.4.22.41]
* 111484259: cysteine protease RD19A-like [K01373; EC 3.4.22.41]
* 111482910: probable cysteine protease RD19D [K01373; EC 3.4.22.41]
* 111496246: cysteine protease RD19A-like [K01373; EC 3.4.22.41]
* 111467539: 3-ketoacyl-CoA synthase 6-like [K15397; EC 2.3.1.199]
* 111477200: 3-ketoacyl-CoA synthase 10-like [K15397; EC 2.3.1.199]
* 111485170: 3-ketoacyl-CoA synthase 11 [K15397; EC 2.3.1.199]
* 111492659: 3-ketoacyl-CoA synthase 12-like [K15397; EC 2.3.1.199]
* 111479062: 3-ketoacyl-CoA synthase 1-like [K15397; EC 2.3.1.199]
* 111499896: 3-ketoacyl-CoA synthase 12-like [K15397; EC 2.3.1.199]
* 111500279: 3-ketoacyl-CoA synthase 11-like isoform X1 [K15397; EC 2.3.1.199]
* 111474480: 3-ketoacyl-CoA synthase 4-like [K15397; EC 2.3.1.199]
* 111467382: 3-ketoacyl-CoA synthase 7-like [K15397; EC 2.3.1.199]
* 111467383: 3-ketoacyl-CoA synthase 7-like [K15397; EC 2.3.1.199]
* 111480380: 3-ketoacyl-CoA synthase 10 [K15397; EC 2.3.1.199]
* 111469480: 3-ketoacyl-CoA synthase 12-like [K15397; EC 2.3.1.199]
* 111479128: 3-ketoacyl-CoA synthase 11-like [K15397; EC 2.3.1.199]
* 111477795: 3-ketoacyl-CoA synthase 6 [K15397; EC 2.3.1.199]
* 111496185: 3-ketoacyl-CoA synthase 4-like [K15397; EC 2.3.1.199]
* 111488046: 3-ketoacyl-CoA synthase 19-like [K15397; EC 2.3.1.199]
* 111473602: 3-ketoacyl-CoA synthase 1-like isoform X1 [K15397; EC 2.3.1.199]
* 111473112: 3-ketoacyl-CoA synthase 20-like [K15397; EC 2.3.1.199]
* 111489654: 3-ketoacyl-CoA synthase 19-like [K15397; EC 2.3.1.199]
* 111484475: 3-ketoacyl-CoA synthase 12-like [K15397; EC 2.3.1.199]
* 111486465: WRKY transcription factor 1-like [K18834]
* 111485817: WRKY transcription factor WRKY24-like isoform X1 [K18835]
* 111496831: WRKY transcription factor SUSIBA2-like [K18835]
* 111500251: probable WRKY transcription factor 2 [K18835]
* 111498346: probable WRKY transcription factor 2 [K18835]
* 111485966: lysM domain receptor-like kinase 3 [K13429]
